Organism: Acer truncatum
Source: MapMan bin assignment (PLAZA 5.0)

Genes assigned to this bin (1):
- Atru.chr2.2247

MapMan bin: Protein biosynthesis > translation initiation > Pre-Initiation Complex (PIC) module > eIF3 mRNA-to-PIC binding complex > component eIF3c
Identifier: 17.4.1.3.3
Parent bin: Protein biosynthesis > translation initiation > Pre-Initiation Complex (PIC) module > eIF3 mRNA-to-PIC binding complex
